EMBL GEMs Bordetella pertussis Tohama I: Lipopolysaccharide Biosynthesis / Recycling
Organism: Bordetella pertussis Tohama I
39 reactions and 29 genes.
The model file names no subsystems; reactions are grouped by the subsystem or pathway that their identifiers have in BiGG, VMH, KEGG or MetaCyc, so a group may be only a fragment of its pathway.

- D-Arabinose 5-phosphate + H2O + Phosphoenolpyruvate → 3-Deoxy-D-manno-octulosonate 8-phosphate + Phosphate in the cytosol. 3-deoxy -D-manno-octulosonic -acid 8-phosphate synthase (EC 2.5.1.55), encoded by NP_881021.1.
- H2O + 3-Deoxy-D-manno-octulosonate 8-phosphate → 3-Deoxy-D-manno-2-octulosonate + Phosphate in the cytosol. 3-deoxy-manno-octulosonate-8-phosphatase (EC 3.1.3.45), encoded by NP_879532.1.
- CTP + 3-Deoxy-D-manno-2-octulosonate → CMP-3-deoxy-D-manno-octulosonate + Diphosphate in the cytosol. 3-deoxy-manno-octulosonate cytidylyltransferase (EC 2.7.7.38), encoded by NP_881372.1.
- CMP-3-deoxy-D-manno-octulosonate + 2,3,2'3'-Tetrakis(beta-hydroxymyristoyl)-D-glucosaminyl-1,6-beta-D-glucosamine 1,4'-bisphosphate → CMP + H+ + KDO-lipid IV(A) in the cytosol. 3-deoxy-D-manno-octulosonic acid transferase (EC 2.4.99.12), encoded by NP_878997.1.
- CMP-3-deoxy-D-manno-octulosonate + KDO-lipid IV(A) → CMP + H+ + KDO(2)-lipid IV(A) in the cytosol. 3-deoxy-D-manno-octulosonic acid transferase (EC 2.4.99.13), encoded by NP_878997.1.
- Dodecanoyl-ACP (n-C12:0ACP) + KDO(2)-lipid IV(A) → Acyl carrier protein + KDO(2)-lipid IV(A) with laurate in the cytosol. Endotoxin Synthesis (lauroyl transferase) (EC 2.3.1.241), encoded by NP_881643.1 or NP_881644.1.
- (R)-3-Hydroxytetradecanoyl-[acyl-carrier protein] + UDP-N-acetyl-D-glucosamine ⇌ Acyl carrier protein + UDP-3-O-(3-hydroxytetradecanoyl)-N-acetylglucosamine in the cytosol. UDP-N-acetylglucosamine acyltransferase (EC 2.3.1.129), encoded by NP_880173.1 or (NP_880173.1 and NP_881068.1).
- H2O + UDP-3-O-(3-hydroxytetradecanoyl)-N-acetylglucosamine → Acetate + UDP-3-O-(3-hydroxytetradecanoyl)-D-glucosamine in the cytosol. UDP-3-O-acetylglucosamine deacetylase (EC 3.5.1.108), encoded by NP_881592.1.
- (R)-3-Hydroxytetradecanoyl-[acyl-carrier protein] + UDP-3-O-(3-hydroxytetradecanoyl)-D-glucosamine → Acyl carrier protein + H+ + UDP-2,3-bis(3-hydroxytetradecanoyl)glucosamine in the cytosol. UDP-3-O-(3-hydroxymyristoyl)glucosamine acyltransferase (EC 2.3.1.191), encoded by NP_880171.1.
- 2,3-Bis(3-hydroxytetradecanoyl)-beta-D-glucosaminyl 1-phosphate + UDP-2,3-bis(3-hydroxytetradecanoyl)glucosamine → H+ + Lipid A Disaccharide + UDP in the cytosol. Lipid A disaccaride synthase (EC 2.4.1.182), encoded by NP_880174.1.
- ATP + Lipid A Disaccharide → ADP + H+ + 2,3,2'3'-Tetrakis(beta-hydroxymyristoyl)-D-glucosaminyl-1,6-beta-D-glucosamine 1,4'-bisphosphate in the cytosol. Tetraacyldisaccharide 4'kinase (EC 2.7.1.130), encoded by NP_881370.1.
- H2O + UDP-2,3-bis(3-hydroxytetradecanoyl)glucosamine → 2 H+ + 2,3-Bis(3-hydroxytetradecanoyl)-beta-D-glucosaminyl 1-phosphate + UMP in the cytosol. UDP-sugar hydrolase (EC 3.6.1.54), encoded by NP_880591.1 or NP_881009.1.
- KDO(2)-lipid IV(A) with laurate + Myristoyl-ACP (n-C14:0ACP) → Acyl carrier protein + KDO(2)-lipid (A) in the cytosol. Endotoxin Synthesis (myristoyl transferase) (EC 2.3.1.243), no gene assigned.
- ADP-L-glycero-D-manno-heptose + KDO(2)-lipid (A) → ADP + H+ + Heptosyl-kdo2-lipidA in the cytosol. Heptosyltransferase I (LPS core synthesis) (EC 2.4), encoded by NP_878996.1.
- ADP-L-glycero-D-manno-heptose + Heptosyl-kdo2-lipidA → ADP + H+ + Heptosyl-heptosyl-kdo2-lipidA in the cytosol. Heptosyltransferase II (LPS core synthesis) (EC 2), encoded by NP_880960.1.
- Heptosyl-heptosyl-kdo2-lipidA + UDPglucose → H+ + UDP + Glucosyl-heptosyl-heptosyl-kdo2-lipidA in the cytosol. Glucosyltransferase (LPS core synthesis) (glucosyl-(1->4Hep1)-heptosyl-(1->3)-heptosyl-(1->5)-kdo2-lipidA), encoded by NP_880967.1.
- ADP-L-glycero-D-manno-heptose + Glucosyl-heptosyl-heptosyl-kdo2-lipidA → ADP + H+ + Heptosyl-glucosyl-heptosyl-heptosyl-kdo2-lipidA in the cytosol. Heptosyltransferase (LPS core synthesis) (heptosyl-(1->3Hep2)-glucosyl-(1->4Hep1)-heptosyl-(1->3)-heptosyl-(1->5)-kdo2-lipidA), no gene assigned.
- ATP [cytosol] + H2O [cytosol] + Heptosyl-glucosyl-heptosyl-heptosyl-kdo2-lipidA [cytosol] → ADP [cytosol] + H+ [cytosol] + Phosphate [cytosol] + Heptosyl-glucosyl-heptosyl-heptosyl-kdo2-lipidA [periplasm]. Geobacter metallireucens modelified lipid A transport via ABC system (periplasm), encoded by NP_879682.1.
- Undecaprenyl phosphate-4-amino-4-deoxy-L-arabinose + Heptosyl-glucosyl-heptosyl-heptosyl-kdo2-lipidA → Undecaprenyl phosphate + 4-Amino-4-deoxy-L-arabinose modified core oligosaccharide lipid A (G. metallireducens, variant 1) in the periplasm. 4-amino-4-deoxy-L-arabinotransferase (LPS lipid A modification, periplasmic face of membrane)), encoded by NP_879267.1.
- ATP [cytosol] + H2O [cytosol] + 4-Amino-4-deoxy-L-arabinose modified core oligosaccharide lipid A (G. metallireducens, variant 1) [periplasm] → ADP [cytosol] + H+ [cytosol] + Phosphate [cytosol] + 4-Amino-4-deoxy-L-arabinose modified core oligosaccharide lipid A (G. metallireducens, variant 1) [extracellular space]. G. metallireducens core lipid A transport via ABC system (periplasm to extracellular), no gene assigned.
- Undecaprenyl phosphate [periplasm] → Undecaprenyl phosphate [cytosol]. Undecaprenyl phosphate transport (cytoplasm to periplasm), no gene assigned.
- ATP [cytosol] + H2O [cytosol] + KDO(2)-lipid (A) [cytosol] → ADP [cytosol] + H+ [cytosol] + Phosphate [cytosol] + KDO(2)-lipid (A) [periplasm]. Lipid A transport via ABC system (periplasm), encoded by NP_879682.1 or NP_880959.1.
- KDO(2)-lipid (A) + Phosphatidylethanolamine (dihexadec-9enoyl, n-C16:1) → 1,2-Diacyl-sn-glycerol (dihexadec-9-enoyl, n-C16:1) + Phosphoethanolamine KDO(2)-lipid (A) in the periplasm. Phosphoethanolamine transferase (c-C16:1), encoded by NP_880965.2.
- Phosphoethanolamine KDO(2)-lipid (A) [periplasm] → Phosphoethanolamine KDO(2)-lipid (A) [extracellular space]. Phosphoethanolamine lipid A transport via vector (periplasm to extracellular), no gene assigned.
- KDO(2)-lipid (A) + Phosphatidylethanolamine (dioctadec-11-enoyl, n-C18:1) → 1,2-Diacyl-sn-glycerol (dioctadec-11-enoyl, n-C18:1) + Phosphoethanolamine KDO(2)-lipid (A) in the periplasm. Phosphoethanolamine transferase (c-C16:1), encoded by NP_880965.2.
- Cis-hexadec-9-enoyl-[acyl-carrier protein] (n-C16:1) + KDO(2)-lipid IV(A) → Acyl carrier protein + KDO(2)-lipid IV(A) with palmitoleoyl in the cytosol. Endotoxin Synthesis (palmitoleoyl ACP), encoded by NP_881644.1.
- KDO(2)-lipid IV(A) with palmitoleoyl + Myristoyl-ACP (n-C14:0ACP) → Acyl carrier protein + Cold adapted KDO(2)-lipid (A) in the cytosol. Endotoxin Synthesis (myristoyl transferase), no gene assigned.
- ATP [cytosol] + H2O [cytosol] + Cold adapted KDO(2)-lipid (A) [cytosol] → ADP [cytosol] + H+ [cytosol] + Phosphate [cytosol] + Cold adapted KDO(2)-lipid (A) [periplasm]. Lipid (cold) A transport via ABC system (periplasm), encoded by NP_880959.1.
- Cold adapted KDO(2)-lipid (A) [periplasm] → Cold adapted KDO(2)-lipid (A) [extracellular space]. Cold lipid A transport via vector (periplasm to extracellular), no gene assigned.
- Core oligosaccharide lipid A + H+ + Hexadecanoate (n-C16:0) → H2O + Hepta-acylated core oligosaccharide lipid A (E. coli) in the extracellular space. Core oligosaccharide lipid A:hexadecanoate transferase (n-C16:0) (extracellular membrane), encoded by NP_881581.1.
- H+ + Hexadecanoate (n-C16:0) + KDO(2)-lipid (A) → H2O + Hepta-acylated KDO(2)-lipid (A) in the extracellular space. Lipid A:hexadecanoate transferase (n-C16:0) (extracellular membrane), encoded by NP_881581.1.
- Sedoheptulose 7-phosphate → D-Glycero-D-manno-heptose 7-phosphate in the cytosol. Sedoheptulose 7-phosphate isomerase (EC 5.3.1.28), encoded by NP_879259.1 or NP_881031.1.
- ATP + D-Glycero-D-manno-heptose 7-phosphate → ADP + D-Glycero-D-manno-heptose 1,7-bisphosphate + H+ in the cytosol. D-glycero-D-manno-heptose 7-phosphate kinase, encoded by NP_879083.1 or NP_879755.1 or NP_882112.1.
- D-Glycero-D-manno-heptose 1,7-bisphosphate + H2O → D-Glycero-D-manno-heptose 1-phosphate + Phosphate in the cytosol. D-glycero-D-manno-heptose 1,7-bisphosphate phosphatase, no gene assigned.
- ATP + D-Glycero-D-manno-heptose 1-phosphate + H+ → ADP-D-glycero-D-manno-heptose + Diphosphate in the cytosol. D-glycero-D-manno-hepose 1-phosphate adenyltransferase (EC 2.7.7.70), encoded by NP_879083.1 or NP_879755.1 or NP_882112.1.
- ADP-D-glycero-D-manno-heptose → ADP-L-glycero-D-manno-heptose in the cytosol. ADP-D-glycero-D-manno-heptose epimerase (EC 5.1.3.20), encoded by NP_879756.1.
- NAD+ + UDP-D-glucuronate → CO2 + NADH + UDP-4-keto-pyranose in the cytosol. UDP-glucuronate C-4'' decarboxylase (EC 1.1.1.305), no gene assigned.
- L-Glutamate + UDP-4-keto-pyranose ⇌ 2-Oxoglutarate + Uridine 5''-diphospho-{beta}-4-deoxy-4-amino-L-arabinose in the cytosol. UDP-4''-ketopentose:UDP-4-amino-4-deoxy-L-arabinose aminotransferase (EC 2.6.1.87), encoded by NP_878990.1.
- Undecaprenyl phosphate-4-amino-4-deoxy-L-arabinose [cytosol] → Undecaprenyl phosphate-4-amino-4-deoxy-L-arabinose [periplasm]. Transport (cytoplasm to periplasm), no gene assigned.